# Neuroactive ligand signaling - Crocuta crocuta (spotted hyena)
KEGG pathway ccru04082
Organism: Crocuta crocuta (spotted hyena) (Eukaryotes > Animals > Mammals > Carnivora)
Projected from a reference pathway through KEGG orthologs, so not all of it need apply to this organism.
Only part of this genome's gene assignments is listed here.
Class: Environmental Information Processing > Signaling molecules and interaction

Interactions and regulation (reference wiring, genes placed by orthology):
* Key: -> activation, -| inhibition, => induced expression, =| repressed expression, --- binding, -+- dissociation, ..> indirect effect, -/- lost interaction, ... state change.
* L-Glutamate is linked to GRM5, GRM2 group (GRM2, GRM3, GRM4, GRM6, GRM7, GRM8), GRIN3B group (GRIN3B, GRIN1, GRIN2A, GRIN2C, GRIN2D), GRIA2/GRIA3/GRIA4, GRIK1 group (GRIK1, GRIK2, GRIK3, GRIK4) and SLC1A1 group (SLC1A1, SLC1A2, SLC1A3, SLC1A6, SLC1A7) (relation type not given)
* GRM5 -> 144227671 [GNAQ]; 144243261 [GNAS]
* 144227671 [GNAQ] -> PLCB1 group (PLCB1, PLCB4, PLCB3, PLCB2)
* PLCB1 group is linked to PRKCA/PRKCB/PRKCG via Diacylglycerol
* 144243261 [GNAS] -> ADCY1 group (ADCY1, ADCY2, ADCY3, ADCY5, ADCY6, ADCY7, ADCY8, ADCY9, ADCY4)
* ADCY1 group is linked to PRKACA/PRKACB via 3',5'-Cyclic AMP
* GRM2 group -> GNB5 group (GNB5, GNAI1, GNAI3, GNAI2, GNB1, GNB3, GNG3, GNG4, GNG5, GNG7, GNG10, GNG11, GNGT2, 144240989 [GNG5])
* GNB5 group -| ADCY1 group
* Calcium cation/Sodium cation is linked to GRIN3B group (relation type not given)
* Sodium cation is linked to GRIA2/GRIA3/GRIA4 (relation type not given)
* L-Adrenaline/L-Noradrenaline is linked to ADRA1D/ADRA1B/ADRA1A, ADRB1, ADRA2A/ADRA2B/ADRA2C and SLC6A2 (relation type not given)
* ADRA1D/ADRA1B/ADRA1A -> GNA11/144227671 [GNAQ]
* GNA11/144227671 [GNAQ] -> PLCB1 group
* ADRA2A/ADRA2B/ADRA2C -> GNB5 group
* ADRB1 -> 144243261 [GNAS]
* L-Adrenaline/L-Noradrenaline is linked to SLC18A1/SLC18A2 (relation type not given)
* Sodium cation/Calcium cation is linked to GRIK1 group (relation type not given)
* L-Glutamate is linked to SLC17A7/SLC17A6/SLC17A8 (relation type not given)
* Histamine is linked to HRH1 and HRH2 (relation type not given)
* HRH2 -> 144243261 [GNAS]
* HRH1 -> GNA11/144227671 [GNAQ]
* Histamine is linked to SLC18A1/SLC18A2 (relation type not given)
* 4-Aminobutanoate is linked to GABBR1/GABBR2, GABRA4 group (GABRA4, GABRA2, GABRA5, GABRA6, GABRA1, GABRB3, GABRB1, GABRD, GABRE, GABRG1, GABRG3, GABRG2, GABRP, GABRQ, 144222280 [GABRA], 144245379 [GABRB]) and SLC6A12/SLC6A13 (relation type not given)
* GABBR1/GABBR2 -> GNB5 group
* Glycine is linked to GLRA1/GLRA3 and SLC6A9/SLC6A5 (relation type not given)
* Cl- is linked to GLRA1/GLRA3 (relation type not given)
* 4-Aminobutanoate is linked to SLC32A1 (relation type not given)
* ATP/ADP/UTP is linked to P2RY1 group (P2RY1, P2RY2, P2RY4, P2RY11, 144244194 [P2RY2]) (relation type not given)
* P2RY1 group -> GNA11/144227671 [GNAQ]
* ATP is linked to P2RY11 (relation type not given)
* P2RY11 -> 144243261 [GNAS]
* Acetylcholine is linked to CHRM1/CHRM3/CHRM5, CHRM2 and CHRNA3 group (CHRNA3, CHRNA4, CHRNA7, CHRNB2, CHRNB4, CHRNA6) (relation type not given)
* CHRM2 -> GNB5 group
* CHRM1/CHRM3/CHRM5 -> GNA11/144227671 [GNAQ]
* Glycine is linked to SLC32A1 (relation type not given)
* ADP/UDP-glucose is linked to P2RY13/P2RY12 (relation type not given)
* P2RY13/P2RY12 -> GNB5 group
* ATP is linked to P2RX2 group (P2RX2, P2RX3, P2RX4, P2RX5, P2RX6) (relation type not given)
* ATP is linked to ADORA1 (relation type not given)
* ADORA1 -> 144243261 [GNAS]
* Adenosine is linked to ADORA2A/ADORA2B (relation type not given)
* ADORA2A/ADORA2B -> GNB5 group
* Sodium cation/Calcium cation is linked to P2RX2 group (relation type not given)
* ACHE is linked to CHAT via Choline
* CHAT is linked to SLC18A3 via Acetylcholine
* Sodium cation/Calcium cation is linked to CHRNA3 group (relation type not given)
* POMC -> MC4R
* MC4R -> 144243261 [GNAS]
* Dopamine is linked to DRD1, DRD5, DRD2/DRD3/DRD4 and SLC6A3 (relation type not given)
* DRD1 -> 144227671 [GNAQ]
* DRD2/DRD3/DRD4 -> GNB5 group
* GNB5 group -| ADCY5
* DRD5 -> GNAL/144243261 [GNAS]
* GNAL/144243261 [GNAS] -> ADCY5
* ADCY5 is linked to PRKACA/PRKACB via 3',5'-Cyclic AMP
* Dopamine is linked to SLC18A1/SLC18A2 (relation type not given)
* AGRP -| MC4R
* POMC -> OPRD1/OPRK1/OPRM1
* OPRD1/OPRK1/OPRM1 -> GNB5 group
* PDYN -> OPRD1/OPRK1/OPRM1
* TAC4/TAC1 -> TACR1
* TACR1 -> GNA11/144227671 [GNAQ]
* Serotonin is linked to HTR2B/HTR2C/HTR2A, HTR6/HTR7, HTR1E group (HTR1E, HTR1B, HTR1F, HTR1D, HTR5A, 144240555 [HTR1], 144240569 [HTR1], 144244340 [HTR5]), 144245121 [HTR3]/144245149 [HTR3] and SLC6A4 (relation type not given)
* HTR1E group -> GNB5 group
* HTR6/HTR7 -> 144243261 [GNAS]
* HTR2B/HTR2C/HTR2A -> GNA11/144227671 [GNAQ]
* Sodium cation is linked to 144245121 [HTR3]/144245149 [HTR3] (relation type not given)
* Serotonin is linked to SLC18A1/SLC18A2 (relation type not given)

Genes:
* CHAT (144216967): choline O-acetyltransferase [K00623; EC 2.3.1.6]
* ACHE (144227086): acetylcholinesterase [K01049; EC 3.1.1.7]
* PRKCA (144244983): classical protein kinase C alpha type [K02677; EC 2.7.11.13]
* CHRM1 (144227906): muscarinic acetylcholine receptor M1 [K04129]
* CHRM2 (144237074): muscarinic acetylcholine receptor M2 [K04130]
* CHRM3 (144221427): muscarinic acetylcholine receptor M3 [K04131]
* CHRM5 (144237955): muscarinic acetylcholine receptor M5 [K04133]
* ADRA1A (144244800): adrenergic receptor alpha-1A [K04135]
* ADRA1B (144245389): adrenergic receptor alpha-1B [K04136]
* ADRA1D (144233937): adrenergic receptor alpha-1D [K04137]
* ADRA2A (144230227): adrenergic receptor alpha-2A [K04138]
* ADRA2B (144239406): adrenergic receptor alpha-2B [K04139]
* ADRA2C (144220216): adrenergic receptor alpha-2C [K04140]
* ADRB1 (144244270): adrenergic receptor beta-1 [K04141]
* DRD1 (144225973): dopamine receptor D1 [K04144]
* DRD2 (144245115): dopamine receptor D2 [K04145]
* DRD3 (144238076): dopamine receptor D3 [K04146]
* DRD4 (144239366): dopamine receptor D4 [K04147]
* HRH1 (144221137): histamine receptor H1 [K04149]
* HRH2 (144225887): histamine receptor H2 [K04150]
* HTR1E (144220150): 5-hydroxytryptamine receptor 1 [K04153]
* HTR1B (144236725): 5-hydroxytryptamine receptor 1 [K04153]
* HTR1F (144240534): 5-hydroxytryptamine receptor 1 [K04153]
* 144240555: 5-hydroxytryptamine receptor 1 [K04153]
* 144240569: 5-hydroxytryptamine receptor 1 [K04153]
* HTR1D (144241169): 5-hydroxytryptamine receptor 1 [K04153]
* HTR2B (144227429): 5-hydroxytryptamine receptor 2 [K04157]
* HTR2C (144240774): 5-hydroxytryptamine receptor 2 [K04157]
* HTR2A (144243652): 5-hydroxytryptamine receptor 2 [K04157]
* HTR5A (144229695): 5-hydroxytryptamine receptor 5 [K04161]
* 144244340: 5-hydroxytryptamine receptor 5 [K04161]
* HTR6 (144241257): 5-hydroxytryptamine receptor 6 [K04162]
* HTR7 (144245051): 5-hydroxytryptamine receptor 7 [K04163]
* MC4R (144242688): melanocortin 4 receptor [K04202]
* OPRD1 (144241072): delta-type opioid receptor [K04213]
* OPRK1 (144232238): kappa-type opioid receptor [K04214]
* OPRM1 (144224212): mu-type opioid receptor [K04215]
* TACR1 (144233383): tachykinin receptor 1 [K04222]
* ADORA1 (144238198): adenosine receptor A1 [K04265]
* ADORA2A (144240890): adenosine receptor A2a [K04266]
* ADORA2B (144217059): adenosine receptor A2b [K04267]
* P2RY2 (144230004): P2Y purinoceptor 2 [K04269]
* 144244194: P2Y purinoceptor 2 [K04269]
* P2RY1 (144219993): P2Y purinoceptor 1 [K04270]
* P2RY4 (144240609): P2Y purinoceptor 4 [K04271]
* P2RY12 (144233105): P2Y purinoceptor 12 [K04298]
* PRKACA (144232647): protein kinase A [K04345; EC 2.7.11.11]
* PRKACB (144237388): protein kinase A [K04345; EC 2.7.11.11]
* GNB1 (144231433): guanine nucleotide-binding protein G(I)/G(S)/G(T) subunit beta-1 [K04536]
* GNB5 (144231827): guanine nucleotide-binding protein subunit beta-5 [K04539]
* GNG3 (144227889): guanine nucleotide-binding protein G(I)/G(S)/G(O) subunit gamma-3 [K04540]
* GNG4 (144221256): guanine nucleotide-binding protein G(I)/G(S)/G(O) subunit gamma-4 [K04541]
* GNG5 (144237445): guanine nucleotide-binding protein G(I)/G(S)/G(O) subunit gamma-5 [K04542]
* 144240989: guanine nucleotide-binding protein G(I)/G(S)/G(O) subunit gamma-5 [K04542]
* GNG7 (144228686): guanine nucleotide-binding protein G(I)/G(S)/G(O) subunit gamma-7 [K04543]
* GNG10 (144236235): guanine nucleotide-binding protein G(I)/G(S)/G(O) subunit gamma-10 [K04545]
* GNG11 (144232504): guanine nucleotide-binding protein G(I)/G(S)/G(O) subunit gamma-11 [K04546]
* GNGT2 (144242084): guanine nucleotide-binding protein G(I)/G(S)/G(O) subunit gamma-T2 [K04549]
* GRM5 (144230707): metabotropic glutamate receptor 5 [K04604]
* GRM2 (144231002): metabotropic glutamate receptor 2 [K04605]
* GRM3 (144233753): metabotropic glutamate receptor 3 [K04606]
* GRM4 (144224037): metabotropic glutamate receptor 4 [K04607]
* GRM6 (144216818): metabotropic glutamate receptor 6 [K04608]
* GRM7 (144231280): metabotropic glutamate receptor 7 [K04609]
* GRM8 (144237083): metabotropic glutamate receptor 8 [K04610]
* GABBR1 (144218948): gamma-aminobutyric acid type B receptor [K04615]
* GABBR2 (144224964): gamma-aminobutyric acid type B receptor [K04615]
* GNAI1 (144218587): guanine nucleotide-binding protein G(i) subunit alpha [K04630]
* GNAI3 (144232748): guanine nucleotide-binding protein G(i) subunit alpha [K04630]
* GNAI2 (144242191): guanine nucleotide-binding protein G(i) subunit alpha [K04630]
* 144243261: neuroendocrine secretory protein 55-like [K04632]
* GNAL (144243059): guanine nucleotide-binding protein G(olf) subunit alpha [K04633]
* 144227671: guanine nucleotide-binding protein G(q) subunit alpha [K04634]
* GNA11 (144218920): guanine nucleotide-binding protein subunit alpha-11 [K04635]
* CHRNA3 (144240074): nicotinic acetylcholine receptor alpha-3 [K04805]
* CHRNA4 (144225577): nicotinic acetylcholine receptor alpha-4 [K04806]
* CHRNA6 (144239088): nicotinic acetylcholine receptor alpha-6 [K04808]
* CHRNA7 (144230195): nicotinic acetylcholine receptor alpha-7 [K04809]
* CHRNB2 (144231557): nicotinic acetylcholine receptor beta-2 [K04813]
* CHRNB4 (144240061): nicotinic acetylcholine receptor beta-4 [K04815]
* 144245121: 5-hydroxytryptamine receptor 3A-like [K04819]
* 144245149: LOW QUALITY PROTEIN: 5-hydroxytryptamine receptor 3B-like [K04819]
* SLC6A2 (144220968): solute carrier family 6 (neurotransmitter transporter, noradrenalin) member 2 [K05035]
* SLC6A3 (144219421): solute carrier family 6 (neurotransmitter transporter, dopamine) member 3 [K05036]
* SLC6A4 (144219661): solute carrier family 6 (neurotransmitter transporter, serotonin) member 4 [K05037]
* SLC6A9 (144221547): solute carrier family 6 (neurotransmitter transporter, glycine) member 5/9 [K05038]
* SLC6A5 (144229077): solute carrier family 6 (neurotransmitter transporter, glycine) member 5/9 [K05038]
* SLC6A12 (144227384): solute carrier family 6 (neurotransmitter transporter, betaine/GABA) member 12 [K05045]
* SLC6A13 (144227536): solute carrier family 6 (neurotransmitter transporter, GABA) member 13 [K05046]
* 144222280: gamma-aminobutyric acid receptor subunit alpha [K05175]
* GABRA4 (144226340): gamma-aminobutyric acid receptor subunit alpha [K05175]
* GABRA2 (144226410): gamma-aminobutyric acid receptor subunit alpha [K05175]
* GABRA5 (144227582): gamma-aminobutyric acid receptor subunit alpha [K05175]
* GABRA6 (144245358): gamma-aminobutyric acid receptor subunit alpha [K05175]
* GABRA1 (144245378): gamma-aminobutyric acid receptor subunit alpha [K05175]
* GABRB3 (144216773): gamma-aminobutyric acid receptor subunit beta [K05181]
* GABRB1 (144226339): gamma-aminobutyric acid receptor subunit beta [K05181]
* 144245379: gamma-aminobutyric acid receptor subunit beta [K05181]
* GABRD (144231432): gamma-aminobutyric acid receptor subunit delta [K05184]
* GABRE (144226845): gamma-aminobutyric acid receptor subunit epsilon [K05185]
* GABRG1 (144226411): gamma-aminobutyric acid receptor subunit gamma [K05186]
* GABRG3 (144227555): gamma-aminobutyric acid receptor subunit gamma [K05186]
* GABRG2 (144245376): gamma-aminobutyric acid receptor subunit gamma [K05186]
* GABRP (144226000): gamma-aminobutyric acid receptor subunit pi [K05189]
* GABRQ (144235912): gamma-aminobutyric acid receptor subunit theta [K05192]
* GLRA1 (144235498): glycine receptor alpha-1 [K05193]
* GLRA3 (144244381): glycine receptor alpha-3 [K05195]
* GRIA2 (144222522): glutamate receptor 2 [K05198]
* GRIA3 (144231074): glutamate receptor 3 [K05199]
* GRIA4 (144236010): glutamate receptor 4 [K05200]
* GRIK1 (144228383): glutamate receptor, ionotropic kainate 1 [K05201]
* GRIK2 (144228786): glutamate receptor, ionotropic kainate 2 [K05202]
* GRIK3 (144222647): glutamate receptor, ionotropic kainate 3 [K05203]
* GRIK4 (144241968): glutamate receptor, ionotropic kainate 4 [K05204]
* GRIN1 (144237839): glutamate receptor ionotropic, NMDA 1 [K05208]
* GRIN2A (144239245): glutamate receptor ionotropic, NMDA 2A [K05209]
* GRIN2C (144224984): glutamate receptor ionotropic, NMDA 2C [K05211]
* GRIN2D (144217561): glutamate receptor ionotropic, NMDA 2D [K05212]
* GRIN3B (144228702): glutamate receptor ionotropic, NMDA 3B [K05214]
* P2RX2 (144231201): P2X purinoceptor 2 [K05216]
* P2RX3 (144218784): P2X purinoceptor 3 [K05217]
* P2RX4 (144218171): P2X purinoceptor 4 [K05218]
* P2RX5 (144219729): P2X purinoceptor 5 [K05219]
* P2RX6 (144216487): P2X purinoceptor 6 [K05221]
* POMC (144239950): proopiomelanocortin [K05228]
* AGRP (144224498): agouti related protein [K05231]
* TAC1 (144232493): tachykinin 1 [K05239]
* TAC4 (144242055): tachykinin 4 [K05241]
* SLC1A1 (144227709): excitatory amino acid transporter 3 [K05612]
* SLC1A2 (144242517): solute carrier family 1 (glial high affinity glutamate transporter), member 2 [K05613]
* SLC1A3 (144231084): solute carrier family 1 (glial high affinity glutamate transporter), member 3 [K05614]
* SLC1A6 (144237875): solute carrier family 1 (high affinity glutamate/aspartate transporter), member 6 [K05617]
* SLC1A7 (144244439): solute carrier family 1 (glutamate transporter), member 7 [K05618]
* DRD5 (144220356): dopamine receptor D5 [K05840]
* PLCB1 (144219189): phosphatidylinositol phospholipase C, beta [K05858; EC 3.1.4.11]
* PLCB4 (144219198): phosphatidylinositol phospholipase C, beta [K05858; EC 3.1.4.11]
* PLCB3 (144227830): phosphatidylinositol phospholipase C, beta [K05858; EC 3.1.4.11]
* PLCB2 (144231817): phosphatidylinositol phospholipase C, beta [K05858; EC 3.1.4.11]
* GNB3 (144227472): guanine nucleotide-binding protein G(I)/G(S)/G(T) subunit beta-3 [K07825]
* ADCY1 (144232996): adenylate cyclase 1 [K08041; EC 4.6.1.1]
* ADCY2 (144219446): adenylate cyclase 2 [K08042; EC 4.6.1.1]
* ADCY3 (144239861): adenylate cyclase 3 [K08043; EC 4.6.1.1]
* ADCY4 (144236771): adenylate cyclase 4 [K08044; EC 4.6.1.1]
* ADCY5 (144234334): adenylate cyclase 5 [K08045; EC 4.6.1.1]
* ADCY6 (144222713): adenylate cyclase 6 [K08046; EC 4.6.1.1]
* ADCY7 (144220895): adenylate cyclase 7 [K08047; EC 4.6.1.1]
* ADCY8 (144219891): adenylate cyclase 8 [K08048; EC 4.6.1.1]
* ADCY9 (144230301): adenylate cyclase 9 [K08049; EC 4.6.1.1]
* SLC18A1 (144239097): MFS transporter, DHA1 family, solute carrier family 18 (vesicular amine transporter), member A1/2 [K08155]
* SLC18A2 (144244282): MFS transporter, DHA1 family, solute carrier family 18 (vesicular amine transporter), member A1/2 [K08155]
* P2RY11 (144234604): P2Y purinoceptor 11 [K08387]
* P2RY13 (144233101): P2Y purinoceptor 13 [K08388]
* SLC17A7 (144217543): MFS transporter, ACS family, solute carrier family 17 (sodium-dependent inorganic phosphate cotransporter), member 6/7/8 [K12302]
* SLC17A6 (144234741): MFS transporter, ACS family, solute carrier family 17 (sodium-dependent inorganic phosphate cotransporter), member 6/7/8 [K12302]
* SLC17A8 (144238377): MFS transporter, ACS family, solute carrier family 17 (sodium-dependent inorganic phosphate cotransporter), member 6/7/8 [K12302]
* SLC18A3 (144217032): MFS transporter, DHA1 family, solute carrier family 18 (vesicular acetylcholine transporter), member A3 [K14636]
* SLC32A1 (144243718): solute carrier family 32 (vesicular inhibitory amino acid transporter) [K15015]
* PDYN (144233857): proenkephalin B (prodynorphin) [K15840]
* PRKCB (144228651): classical protein kinase C beta type [K19662; EC 2.7.11.13]
* PRKCG (144225799): classical protein kinase C gamma type [K19663; EC 2.7.11.13]
